Pathway: Streptomycin biosynthesis - Streptomyces griseochromogenes
KEGG pathway sgs00521
Organism: Streptomyces griseochromogenes (Prokaryotes > Bacteria > Actinomycetota > Streptomyces)
Derived from the reference map by orthology, which does not show that the pathway is active here.
Class: Metabolism > Biosynthesis of other secondary metabolites

Streptomycin is an aminocyclitol-aminoglycoside antibiotic produced by Streptomyces griseus. Streptomycin consists of aminocyclitol (streptidine), 6-deoxyhexose (streptose), and N-methyl-L-glucosamine moieties, which are formed by independent biosynthetic pathways. All of the moieties are derived from D-glucose. The streptidine moiety is synthesized via myo-inositol, which is then oxidized at C-1 and transaminated to give scyllo-inosamine. After phosphorylation, the compound is transamidinated by arginine. The same procedure is repeated at the C-3 position. The streptose moiety is made from D-glucose via a dTDP-glucose pathway. The exact biosynthetic route for the N-methyl-L-glucosamine moiety is unknown, though the biosynthetic gene cluster have been proposed.

dTDP-L-Rha biosynthesis, Glc-1P => dTDP-L-Rha (module M00793, partly present):
(1) D-Glucose 1-phosphate => dTDP-glucose. dTTP + D-Glucose 1-phosphate <=> Diphosphate + dTDP-glucose (R02328, EC 2.7.7.24). Catalysed by glucose-1-phosphate thymidylyltransferase: AVL59_46065.
(2) dTDP-glucose => dTDP-4-oxo-6-deoxy-D-glucose. dTDP-glucose <=> dTDP-4-oxo-6-deoxy-D-glucose + H2O (R06513, EC 4.2.1.46). Catalysed by dTDP-glucose 4,6-dehydratase: AVL59_28185, AVL59_46070.
(3) dTDP-4-oxo-6-deoxy-D-glucose <=> dTDP-4-dehydro-beta-L-rhamnose (R06514, EC 5.1.3.13). Catalysed by dTDP-4-dehydrorhamnose 3,5-epimerase: AVL59_31185.
(4) dTDP-4-dehydro-beta-L-rhamnose => dTDP-L-rhamnose. Reaction R02777. No gene is listed for this step.

Further reactions:
D-Glucose 1-phosphate <=> D-Glucose 6-phosphate (R08639, EC 5.4.2.2). Catalysed by phosphoglucomutase: AVL59_26605.
D-Glucose 6-phosphate <=> 1D-myo-Inositol 3-phosphate (R07324, EC 5.5.1.4). Catalysed by myo-inositol-1-phosphate synthase: AVL59_47155.
1D-myo-Inositol 3-phosphate => myo-Inositol. 1D-myo-Inositol 3-phosphate + H2O <=> myo-Inositol + Orthophosphate (R01187, EC 3.1.3.25). Catalysed by myo-inositol-1(or 4)-monophosphatase: AVL59_10485, AVL59_21880, AVL59_09340, AVL59_42140, AVL59_18335.
myo-Inositol => 2,4,6/3,5-Pentahydroxycyclohexanone. myo-Inositol + NAD+ <=> 2,4,6/3,5-Pentahydroxycyclohexanone + NADH + H+ (R01183, EC 1.1.1.18). Catalysed by myo-inositol 2-dehydrogenase / D-chiro-inositol 1-dehydrogenase: AVL59_15585, AVL59_13185, AVL59_27705.
D-Glucose => D-Glucose 6-phosphate. ATP + D-Glucose <=> ADP + D-Glucose 6-phosphate (R00299, EC 2.7.1.2). Catalysed by glucokinase: AVL59_23755, AVL59_29965, AVL59_37640, AVL59_45010, AVL59_13210.
